Acarbose and validamycin biosynthesis - Algirhabdus cladophorae
KEGG pathway acld00525
Organism: Algirhabdus cladophorae (Prokaryotes > Bacteria > Alphaproteobacteria > Algirhabdus)
Derived from the reference map by orthology, which does not show that the pathway is active here.
Only part of this genome's gene assignments is listed here.
Class: Metabolism > Biosynthesis of other secondary metabolites

[Reactions]
* D-Glucose 1-phosphate => dTDP-glucose. dTTP + D-Glucose 1-phosphate <=> Diphosphate + dTDP-glucose (R02328, EC 2.7.7.24). Catalysed by glucose-1-phosphate thymidylyltransferase: rfbA (ACIRQ6_16470).
* dTDP-glucose => dTDP-4-oxo-6-deoxy-D-glucose. dTDP-glucose <=> dTDP-4-oxo-6-deoxy-D-glucose + H2O (R06513, EC 4.2.1.46). Catalysed by dTDP-glucose 4,6-dehydratase: rfbB (ACIRQ6_16460).
